# Starch and sucrose metabolism - Lethenteron reissneri (Far Eastern brook lamprey)
KEGG pathway lrj00500
Organism: Lethenteron reissneri (Far Eastern brook lamprey) (Eukaryotes > Animals > other Vertebrates > Jawless fishes)
The steps and any description are KEGG's general ones. This genome's genes are matched to them by orthology.
Class: Metabolism > Carbohydrate metabolism

Glycogen biosynthesis, glucose-1P => glycogen/starch (module M00854, complete in this genome)
Step 1: D-Glucose 1-phosphate => UDP-glucose. UTP + D-Glucose 1-phosphate <=> Diphosphate + UDP-glucose (R00289, EC 2.7.7.9). Catalysed by UTP--glucose-1-phosphate uridylyltransferase: 133341274, UGP2 (133356292).
Step 2: UDP-glucose => Amylose. UDP-glucose + Amylose <=> UDP + Amylose (R00292, EC 2.4.1.11). Catalysed by glycogen synthase: 133350326, 133359921; glycogenin: 133360908, 133360914.
Step 3: From the substrate of step 1: D-Glucose 1-phosphate => ADP-glucose. Reaction R00948. No gene is listed for this step.
Step 4: ADP-glucose => Amylose. Reaction R02421. No gene is listed for this step.
Step 5: Amylose <=> Starch (R02110, EC 2.4.1.18). Catalysed by 1,4-alpha-glucan branching enzyme: GBE1 (133358453).

Glycogen degradation, glycogen => glucose-6P (module M00855, complete in this genome)
Step 1: Starch => D-Glucose 1-phosphate. Starch + Orthophosphate <=> Amylose + D-Glucose 1-phosphate (R02111, EC 2.4.1.1). Catalysed by glycogen phosphorylase: 133341433, 133347243, PYGL (133352557); glycogen debranching enzyme: AGL (133346491).
Step 2: D-Glucose 1-phosphate <=> D-Glucose 6-phosphate (R08639, EC 5.4.2.2). Catalysed by phosphoglucomutase: PGM1 (133349268).

Further reactions
  D-Glucose => D-Glucose 6-phosphate. ATP + D-Glucose <=> ADP + D-Glucose 6-phosphate (R00299, EC 2.7.1.1, 2.7.1.2). Catalysed by hexokinase: 133340363, 133343558; glucokinase: GCK (133343469).
  D-Glucose 6-phosphate => D-Glucose. D-Glucose 6-phosphate + H2O <=> D-Glucose + Orthophosphate (R00303, EC 3.1.3.9). Catalysed by glucose-6-phosphatase: G6PC3 (133345136), 133345279, 133358373.
  D-Glucose 6-phosphate <=> D-Fructose 6-phosphate (R00771, EC 5.3.1.9). Catalysed by glucose-6-phosphate isomerase: 133340431, 133357919, 133357926, 133357939.
  Starch => D-Glucose. Starch + H2O <=> D-Glucose + Starch (R01790, EC 3.2.1.3). Catalysed by maltase-glucoamylase: 133357558.
  Starch <=> Dextrin + Maltose (R02112, EC 3.2.1.1). Catalysed by alpha-amylase: 133351839.
  Maltose => D-Glucose. Maltose + H2O <=> 2 D-Glucose (R00028, EC 3.2.1.20). Catalysed by alpha-glucosidase: 133342682, 133346289; maltase-glucoamylase: 133357558; lysosomal alpha-glucosidase: 133347986.
  Dextrin => D-Glucose. Dextrin + H2O <=> D-Glucose + Dextrin (R01791, EC 3.2.1.3). Catalysed by maltase-glucoamylase: 133357558.
  Maltodextrin => Maltose. Maltodextrin + H2O <=> Maltose (R11262, EC 3.2.1.1). Catalysed by alpha-amylase: 133351839.
  UDP-glucose => D-Glucose 1-phosphate. UDP-glucose + H2O <=> UMP + D-Glucose 1-phosphate (R00287, EC 3.6.1.9). Catalysed by ectonucleotide pyrophosphatase/phosphodiesterase family member 1/3: 133347668.
  Sucrose => D-Glucose + D-Fructose. Sucrose + H2O <=> D-Fructose + D-Glucose (R00801, EC 3.2.1.20). Catalysed by alpha-glucosidase: 133342682, 133346289; maltase-glucoamylase: 133357558; lysosomal alpha-glucosidase: 133347986.
  D-Fructose => D-Fructose 6-phosphate. ATP + D-Fructose <=> ADP + D-Fructose 6-phosphate (R00760, EC 2.7.1.1). Catalysed by hexokinase: 133340363, 133343558.

Other genes on the map
  PGM2 (133343019): phosphopentomutase [K15779; EC 5.4.2.2, 5.4.2.7]

Modules complete in this genome
  Glycogen degradation, glycogen => glucose-6P (M00855)
  Glycogen biosynthesis, glucose-1P => glycogen/starch (M00854)
